One subsystem of EMBL GEMs Psychrobacter alimentarius PAMC 27889, a genome-scale metabolic model of Psychrobacter alimentarius PAMC 27889: 129 reactions and 56 genes.
The model file names no subsystems; reactions are grouped by the subsystem or pathway that their identifiers have in BiGG, VMH, KEGG or MetaCyc, so a group may be only a fragment of its pathway.

1. 1,2 diacylglycerol transport via flipping (periplasm to cytoplasm, n-C14:0)
   1,2-Diacyl-sn-glycerol (ditetradecanoyl, n-C14:0) [periplasm] -> 1,2-Diacyl-sn-glycerol (ditetradecanoyl, n-C14:0) [cytosol]

2. 1,2 diacylglycerol transport via flipping (periplasm to cytoplasm, n-C14:1)
   1,2-Diacyl-sn-glycerol (ditetradec-7-enoyl, n-C14:1) [periplasm] -> 1,2-Diacyl-sn-glycerol (ditetradec-7-enoyl, n-C14:1) [cytosol]

3. 1,2 diacylglycerol transport via flipping (periplasm to cytoplasm, n-C16:1)
   1,2-Diacyl-sn-glycerol (dihexadec-9-enoyl, n-C16:1) [periplasm] -> 1,2-Diacyl-sn-glycerol (dihexadec-9-enoyl, n-C16:1) [cytosol]

4. 2-Acyl-sn-glycero-3-phosphoethanolamine (n-C12:0) transporter via facilitated diffusion (periplasm)
   2-Acyl-sn-glycero-3-phosphoethanolamine (n-C12:0) [periplasm] -> 2-Acyl-sn-glycero-3-phosphoethanolamine (n-C12:0) [cytosol]

5. 2-Acyl-sn-glycero-3-phosphoethanolamine (n-C14:0) transporter via facilitated diffusion (periplasm)
   2-Acyl-sn-glycero-3-phosphoethanolamine (n-C14:0) [periplasm] -> 2-Acyl-sn-glycero-3-phosphoethanolamine (n-C14:0) [cytosol]

6. 2-Acyl-sn-glycero-3-phosphoethanolamine (n-C14:1) transporter via facilitated diffusion (periplasm)
   2-Acyl-sn-glycero-3-phosphoethanolamine (n-C14:1) [periplasm] -> 2-Acyl-sn-glycero-3-phosphoethanolamine (n-C14:1) [cytosol]

7. 2-Acyl-sn-glycero-3-phosphoethanolamine (n-C16:0) transporter via facilitated diffusion (periplasm)
   2-Acyl-sn-glycero-3-phosphoethanolamine (n-C16:0) [periplasm] -> 2-Acyl-sn-glycero-3-phosphoethanolamine (n-C16:0) [cytosol]

8. 2-Acyl-sn-glycero-3-phosphoethanolamine (n-C16:1) transporter via facilitated diffusion (periplasm)
   2-Acyl-sn-glycero-3-phosphoethanolamine (n-C16:1) [periplasm] -> 2-Acyl-sn-glycero-3-phosphoethanolamine (n-C16:1) [cytosol]

9. 2-Acyl-sn-glycero-3-phosphoethanolamine (n-C18:0) transporter via facilitated diffusion (periplasm)
   2-Acyl-sn-glycero-3-phosphoethanolamine (n-C18:0) [periplasm] -> 2-Acyl-sn-glycero-3-phosphoethanolamine (n-C18:0) [cytosol]

10. 2-Acyl-sn-glycero-3-phosphoethanolamine (n-C18:1) transporter via facilitated diffusion (periplasm)
   2-Acyl-sn-glycero-3-phosphoethanolamine (n-C18:1) [periplasm] -> 2-Acyl-sn-glycero-3-phosphoethanolamine (n-C18:1) [cytosol]

11. 2-Acyl-sn-glycero-3-phosphoglycerol (n-C12:0) transporter via facilitated diffusion (periplasm)
   2-Acyl-sn-glycero-3-phosphoglycerol (n-C12:0) [periplasm] -> 2-Acyl-sn-glycero-3-phosphoglycerol (n-C12:0) [cytosol]

12. 2-Acyl-sn-glycero-3-phosphoglycerol (n-C14:0) transporter via facilitated diffusion (periplasm)
   2-Acyl-sn-glycero-3-phosphoglycerol (n-C14:0) [periplasm] -> 2-Acyl-sn-glycero-3-phosphoglycerol (n-C14:0) [cytosol]

13. 2-Acyl-sn-glycero-3-phosphoglycerol (n-C14:1) transporter via facilitated diffusion (periplasm)
   2-Acyl-sn-glycero-3-phosphoglycerol (n-C14:1) [periplasm] -> 2-Acyl-sn-glycero-3-phosphoglycerol (n-C14:1) [cytosol]

14. 2-Acyl-sn-glycero-3-phosphoglycerol (n-C16:0) transporter via facilitated diffusion (periplasm)
   2-Acyl-sn-glycero-3-phosphoglycerol (n-C16:0) [periplasm] -> 2-Acyl-sn-glycero-3-phosphoglycerol (n-C16:0) [cytosol]

15. 2-Acyl-sn-glycero-3-phosphoglycerol (n-C16:1) transporter via facilitated diffusion (periplasm)
   2-Acyl-sn-glycero-3-phosphoglycerol (n-C16:1) [periplasm] -> 2-Acyl-sn-glycero-3-phosphoglycerol (n-C16:1) [cytosol]

16. 2-Acyl-sn-glycero-3-phosphoglycerol (n-C18:0) transporter via facilitated diffusion (periplasm)
   2-Acyl-sn-glycero-3-phosphoglycerol (n-C18:0) [periplasm] -> 2-Acyl-sn-glycero-3-phosphoglycerol (n-C18:0) [cytosol]

17. 2-Acyl-sn-glycero-3-phosphoglycerol (n-C18:1) transporter via facilitated diffusion (periplasm)
   2-Acyl-sn-glycero-3-phosphoglycerol (n-C18:1) [periplasm] -> 2-Acyl-sn-glycero-3-phosphoglycerol (n-C18:1) [cytosol]

18. 4 hydroxyphenylacetate transport in via proton symport periplasm
   H+ [periplasm] + 4-Hydroxyphenylacetate [periplasm] -> H+ [cytosol] + 4-Hydroxyphenylacetate [cytosol]
   Genes: A3K91_RS10745 [WP_062845255_1] or WP_099046734.1

19. Acetoacetate transport via proton symport  (periplasm)
   Acetoacetate [periplasm] + H+ [periplasm] <-> Acetoacetate [cytosol] + H+ [cytosol]
   Genes: A3K91_RS04825 [WP_062844243_1]

20. Acetate reversible transport via proton symport (periplasm)
   Acetate [periplasm] + H+ [periplasm] <-> Acetate [cytosol] + H+ [cytosol]
   Genes: A3K91_RS12540 [WP_062845571_1]

21. Na+/Acetate symport (periplasm)
   Acetate [periplasm] + Sodium [periplasm] <-> Acetate [cytosol] + Sodium [cytosol]
   Genes: A3K91_RS12540 [WP_062845571_1]

22. Adenine transport via proton symport (reversible) (periplasm)
   Adenine [periplasm] + H+ [periplasm] <-> Adenine [cytosol] + H+ [cytosol]
   Genes: A3K91_RS05550 [WP_062844367_1]

23. D-alanyl-D-alanine (DalaDala) transport via ABC system (periplasm)
   ATP [cytosol] + H2O [cytosol] + D-Alanyl-D-alanine [periplasm] -> ADP [cytosol] + D-Alanyl-D-alanine [cytosol] + H+ [cytosol] + Phosphate [cytosol]
   Genes: (yejB [WP_062844650_1] and A3K91_RS10340 [WP_062845185_1] and A3K91_RS10350 [WP_062845187_1] and A3K91_RS10360 [WP_062845188_1] and WP_062845979.1) or (A3K91_RS10340 [WP_062845185_1] and A3K91_RS10345 [WP_062845186_1] and A3K91_RS10350 [WP_062845187_1] and A3K91_RS10360 [WP_062845188_1] and WP_062845979.1)

24. L-alanine transport in via sodium symport (periplasm)
   L-Alanine [periplasm] + Sodium [periplasm] -> L-Alanine [cytosol] + Sodium [cytosol]
   Genes: A3K91_RS12530 [WP_062845569_1]

25. L-asparagine transport via ABC system (periplasm)
   ATP [cytosol] + H2O [cytosol] + L-Asparagine [periplasm] -> ADP [cytosol] + L-Asparagine [cytosol] + H+ [cytosol] + Phosphate [cytosol]

26. L-asparagine reversible transport via proton symport (periplasm)
   L-Asparagine [periplasm] + H+ [periplasm] <-> L-Asparagine [cytosol] + H+ [cytosol]

27. Arsenite efflux via ATP hydrolysis (periplasm), EC 3.6.3.16
   Arsenite [cytosol] + ATP [cytosol] + H2O [cytosol] -> ADP [cytosol] + H+ [cytosol] + Phosphate [cytosol] + Arsenite [periplasm]
   Genes: A3K91_RS07395 [WP_062844685_1]

28. Arsenate reversible transport via symport (periplasm)
   H+ [periplasm] + Arsenate [periplasm] <-> Arsenate [cytosol] + H+ [cytosol]

29. L-aspartate transport via ABC system (periplasm), EC 3.6.3.21
   ATP [cytosol] + H2O [cytosol] + L-Aspartate [periplasm] -> ADP [cytosol] + L-Aspartate [cytosol] + H+ [cytosol] + Phosphate [cytosol]
   Genes: A3K91_RS01945 [WP_062843777_1] and A3K91_RS01950 [WP_062843778_1] and A3K91_RS01955 [WP_062843779_1] and A3K91_RS01960 [WP_062845812_1]

30. L-aspartate transport in via proton symport (periplasm)
   L-Aspartate [periplasm] + H+ [periplasm] -> L-Aspartate [cytosol] + H+ [cytosol]
   Genes: A3K91_RS08390 [WP_062844857_1] or A3K91_RS11850 [WP_062845448_1]

31. Butanol transport via proton symport (periplasm)
   H+ [periplasm] + Butanol [periplasm] <-> H+ [cytosol] + Butanol [cytosol]

32. Butyrate transport via proton symport, reversible (periplasm)
   Butyrate (n-C4:0) [periplasm] + H+ [periplasm] <-> Butyrate (n-C4:0) [cytosol] + H+ [cytosol]
   Genes: A3K91_RS04825 [WP_062844243_1] or A3K91_RS12540 [WP_062845571_1]

33. Butyrate transport via sodium symport (periplasm)
   Butyrate (n-C4:0) [periplasm] + Sodium [periplasm] -> Butyrate (n-C4:0) [cytosol] + Sodium [cytosol]
   Genes: A3K91_RS12540 [WP_062845571_1]

34. Benzyl alcohol transport in via proton symport (periplasm)
   H+ [periplasm] + Benzyl alcohol [periplasm] -> H+ [cytosol] + Benzyl alcohol [cytosol]

35. Benzoate transport in via proton symport (periplasm)
   H+ [periplasm] + Benzoate [periplasm] -> H+ [cytosol] + Benzoate [cytosol]
   Genes: A3K91_RS08025 [WP_062844794_1]

36. L-Cysteinylglycine (Cys-Gly) transport via ABC system (periplasm)
   ATP [cytosol] + H2O [cytosol] + Cys-Gly [periplasm] -> ADP [cytosol] + Cys-Gly [cytosol] + H+ [cytosol] + Phosphate [cytosol]
   Genes: (yejB [WP_062844650_1] and A3K91_RS10340 [WP_062845185_1] and A3K91_RS10350 [WP_062845187_1] and A3K91_RS10360 [WP_062845188_1] and WP_062845979.1) or (A3K91_RS10340 [WP_062845185_1] and A3K91_RS10345 [WP_062845186_1] and A3K91_RS10350 [WP_062845187_1] and A3K91_RS10360 [WP_062845188_1] and WP_062845979.1)

37. Choline transport via proton symport (periplasm)
   Choline [periplasm] + H+ [periplasm] -> Choline [cytosol] + H+ [cytosol]
   Genes: betT [WP_062845175_1]

38. CO2 transporter via diffusion (periplasm)
   CO2 [periplasm] <-> CO2 [cytosol]
   Genes: none (spontaneous)

39. L-carnitine outward transport (H+ antiport)
   L-Carnitine [periplasm] + H+ [periplasm] <-> L-Carnitine [cytosol] + H+ [cytosol]
   Genes: A3K91_RS08925 [WP_062844943_1]

40. Chromate transport via ABC system (periplasm)
   ATP [cytosol] + H2O [cytosol] + Chromate [periplasm] -> ADP [cytosol] + H+ [cytosol] + Phosphate [cytosol] + Chromate [cytosol]
   Genes: cysW [WP_062844610_1] and cysT [WP_062844611_1] and WP_062844612.1 and A3K91_RS06940 [WP_084387291_1]

41. Crotonobetaine transport via ABC system (periplasm)
   ATP [cytosol] + H2O [cytosol] + Crotonobetaine [periplasm] -> ADP [cytosol] + Crotonobetaine [cytosol] + H+ [cytosol] + Phosphate [cytosol]

42. Cronobetaine outward transport (H+ antiport)
   Crotonobetaine [periplasm] + H+ [periplasm] <-> Crotonobetaine [cytosol] + H+ [cytosol]
   Genes: A3K91_RS08925 [WP_062844943_1]

43. L-cysteine export via facilitated transport
   L-Cysteine [cytosol] -> L-Cysteine [periplasm]
   Genes: A3K91_RS06705 [WP_062844568_1] or A3K91_RS06710 [WP_062844569_1]

44. D-alanine transport in via proton symport (periplasm)
   D-Alanine [periplasm] + H+ [periplasm] -> D-Alanine [cytosol] + H+ [cytosol]

45. Ethanol reversible transport via diffusion (periplasm)
   Ethanol [periplasm] <-> Ethanol [cytosol]
   Genes: none (spontaneous)

46. Fatty-acid--CoA ligase (isobutanoate transport via vectoral Co-A coupling)
   ATP [cytosol] + CoA [cytosol] + H+ [periplasm] + Isobutyrate [periplasm] -> AMP [cytosol] + H+ [cytosol] + Diphosphate [cytosol] + Isobutyryl-CoA [cytosol]

47. Iron (II) transport via ABC system (GTP) (periplasm)
   GTP [cytosol] + H2O [cytosol] + Fe2+ [periplasm] -> Fe2+ [cytosol] + GDP [cytosol] + H+ [cytosol] + Phosphate [cytosol]
   Genes: era [WP_099046717_1]

48. Iron (III) transport via ABC system (GTP) (periplasm)
   GTP [cytosol] + H2O [cytosol] + Fe3+ [periplasm] -> Fe3+ [cytosol] + GDP [cytosol] + H+ [cytosol] + Phosphate [cytosol]
   Genes: era [WP_099046717_1]

49. Enterochelin transport2 via ABC system periplasm
   ATP [cytosol] + Enterochelin [cytosol] + H2O [cytosol] -> ADP [cytosol] + H+ [cytosol] + Phosphate [cytosol] + Enterochelin [periplasm]
   Genes: A3K91_RS08100 [WP_062845944_1]

50. Sn-glycerol-3-phosphoethanolamine transport via ABC system (periplasm)
   ATP [cytosol] + H2O [cytosol] + Sn-Glycero-3-phosphoethanolamine [periplasm] -> ADP [cytosol] + Sn-Glycero-3-phosphoethanolamine [cytosol] + H+ [cytosol] + Phosphate [cytosol]

51. Sn-glycerol-3-phosphoglycerol transport via ABC system (periplasm)
   ATP [cytosol] + H2O [cytosol] + Glycerophosphoglycerol [periplasm] -> ADP [cytosol] + Glycerophosphoglycerol [cytosol] + H+ [cytosol] + Phosphate [cytosol]

52. D-gluconate transport via proton symport, reversible (periplasm)
   D-Gluconate [periplasm] + H+ [periplasm] <-> D-Gluconate [cytosol] + H+ [cytosol]
   Genes: A3K91_RS04975 [WP_062845870_1]

53. D-glucuronate transport via proton symport, reversible (periplasm)
   D-Glucuronate [periplasm] + H+ [periplasm] <-> D-Glucuronate [cytosol] + H+ [cytosol]

54. L-glutamate transport via ABC system (periplasm), EC 3.6.3.21
   ATP [cytosol] + H2O [cytosol] + L-Glutamate [periplasm] -> ADP [cytosol] + L-Glutamate [cytosol] + H+ [cytosol] + Phosphate [cytosol]
   Genes: A3K91_RS01945 [WP_062843777_1] and A3K91_RS01950 [WP_062843778_1] and A3K91_RS01955 [WP_062843779_1] and A3K91_RS01960 [WP_062845812_1]

55. L-glutamate transport via proton symport, reversible (periplasm)
   L-Glutamate [periplasm] + H+ [periplasm] <-> L-Glutamate [cytosol] + H+ [cytosol]
   Genes: A3K91_RS08390 [WP_062844857_1] or A3K91_RS11850 [WP_062845448_1]

56. Na+/glutamate symport (periplasm)
   L-Glutamate [periplasm] + Sodium [periplasm] -> L-Glutamate [cytosol] + Sodium [cytosol]
   Genes: gltS [WP_062843763_1]

57. Sn-Glycerol 3-phosphate transport via ABC system (periplasm), EC 3.6.3.20
   ATP [cytosol] + H2O [cytosol] + Glycerol 3-phosphate [periplasm] -> ADP [cytosol] + Glycerol 3-phosphate [cytosol] + H+ [cytosol] + Phosphate [cytosol]

58. Glycolate transport via proton symport, reversible (periplasm)
   Glycolate [periplasm] + H+ [periplasm] <-> Glycolate [cytosol] + H+ [cytosol]
   Genes: A3K91_RS13850 [WP_062846046_1]

59. Glycerol transport via channel (periplasm)
   Glycerol [cytosol] <-> Glycerol [periplasm]
   Genes: none (spontaneous)

60. Glycine transport in via sodium symport (periplasm)
   Glycine [periplasm] + Sodium [periplasm] -> Glycine [cytosol] + Sodium [cytosol]
   Genes: A3K91_RS12530 [WP_062845569_1]

61. Glutathione export via ABC system (cytoplasm to periplasm)
   ATP [cytosol] + Reduced glutathione [cytosol] + H2O [cytosol] -> ADP [cytosol] + H+ [cytosol] + Phosphate [cytosol] + Reduced glutathione [periplasm]

62. H2O transport via diffusion (periplasm)
   H2O [periplasm] <-> H2O [cytosol]
   Genes: none (spontaneous)

63. Hydrogen transport diffusion (periplasm)
   H2 [periplasm] <-> H2 [cytosol]
   Genes: none (spontaneous)

64. Hexanoate transport via proton symport, reversible (periplasm)
   H+ [periplasm] + Hexanoate (n-C6:0) [periplasm] <-> H+ [cytosol] + Hexanoate (n-C6:0) [cytosol]
   Genes: A3K91_RS04825 [WP_062844243_1]

65. Lipoate transport via proton symport (periplasm)
   H+ [periplasm] + Lipoate [periplasm] -> H+ [cytosol] + Lipoate [cytosol]

66. L-lactate reversible transport via proton symport (periplasm)
   H+ [periplasm] + L-Lactate [periplasm] <-> H+ [cytosol] + L-Lactate [cytosol]
   Genes: A3K91_RS13850 [WP_062846046_1]

67. Methanol reversible transport via diffusion (periplasm)
   Methanol [periplasm] <-> Methanol [cytosol]
   Genes: none (spontaneous)

68. Oxalate:Formate antiporter (periplasm)
   Formate [cytosol] + Oxalate [periplasm] <-> Oxalate [cytosol] + Formate [periplasm]

69. Phosphatidate transport via ABC system (n-C12:0, periplasm)
   ATP [cytosol] + H2O [cytosol] + 1,2-didodecanoyl-sn-glycerol 3-phosphate [cytosol] -> ADP [cytosol] + H+ [cytosol] + Phosphate [cytosol] + 1,2-didodecanoyl-sn-glycerol 3-phosphate [periplasm]
   Genes: A3K91_RS00505 [WP_062843535_1] or WP_062844559.1

70. Phosphatidate transport via ABC system (n-C14:0, periplasm)
   ATP [cytosol] + H2O [cytosol] + 1,2-ditetradecanoyl-sn-glycerol 3-phosphate [cytosol] -> ADP [cytosol] + H+ [cytosol] + Phosphate [cytosol] + 1,2-ditetradecanoyl-sn-glycerol 3-phosphate [periplasm]
   Genes: A3K91_RS00505 [WP_062843535_1] or WP_062844559.1

71. Phosphatidate transport via ABC system (n-C14:1, periplasm)
   ATP [cytosol] + H2O [cytosol] + 1,2-ditetradec-7-enoyl-sn-glycerol 3-phosphate [cytosol] -> ADP [cytosol] + H+ [cytosol] + Phosphate [cytosol] + 1,2-ditetradec-7-enoyl-sn-glycerol 3-phosphate [periplasm]
   Genes: A3K91_RS00505 [WP_062843535_1] or WP_062844559.1

72. Phosphatidate transport via ABC system (n-C16:0, periplasm)
   ATP [cytosol] + H2O [cytosol] + 1,2-dihexadecanoyl-sn-glycerol 3-phosphate [cytosol] -> ADP [cytosol] + H+ [cytosol] + Phosphate [cytosol] + 1,2-dihexadecanoyl-sn-glycerol 3-phosphate [periplasm]
   Genes: A3K91_RS00505 [WP_062843535_1] or WP_062844559.1

73. Phosphatidate transport via ABC system (n-C16:1, periplasm)
   ATP [cytosol] + H2O [cytosol] + 1,2-dihexadec-9-enoyl-sn-glycerol 3-phosphate [cytosol] -> ADP [cytosol] + H+ [cytosol] + Phosphate [cytosol] + 1,2-dihexadec-9-enoyl-sn-glycerol 3-phosphate [periplasm]
   Genes: A3K91_RS00505 [WP_062843535_1] or WP_062844559.1

74. Phosphatidate transport via ABC system (n-C18:0, periplasm)
   ATP [cytosol] + H2O [cytosol] + 1,2-dioctadecanoyl-sn-glycerol 3-phosphate [cytosol] -> ADP [cytosol] + H+ [cytosol] + Phosphate [cytosol] + 1,2-dioctadecanoyl-sn-glycerol 3-phosphate [periplasm]
   Genes: A3K91_RS00505 [WP_062843535_1] or WP_062844559.1

75. Phosphatidate transport via ABC system (n-C18:1, periplasm)
   ATP [cytosol] + H2O [cytosol] + 1,2-dioctadec-11-enoyl-sn-glycerol 3-phosphate [cytosol] -> ADP [cytosol] + H+ [cytosol] + Phosphate [cytosol] + 1,2-dioctadec-11-enoyl-sn-glycerol 3-phosphate [periplasm]
   Genes: A3K91_RS00505 [WP_062843535_1] or WP_062844559.1

76. Phosphatidylethanolamine transport via ABC system (n-C12:0, periplasm)
   ATP [cytosol] + H2O [cytosol] + Phosphatidylethanolamine (didodecanoyl, n-C12:0) [cytosol] -> ADP [cytosol] + H+ [cytosol] + Phosphate [cytosol] + Phosphatidylethanolamine (didodecanoyl, n-C12:0) [periplasm]
   Genes: A3K91_RS00505 [WP_062843535_1] or msbA [WP_062844301_1] or WP_062844559.1

77. Phosphatidylethanolamine transport via ABC system (n-C14:0, periplasm)
   ATP [cytosol] + H2O [cytosol] + Phosphatidylethanolamine (ditetradecanoyl, n-C14:0) [cytosol] -> ADP [cytosol] + H+ [cytosol] + Phosphate [cytosol] + Phosphatidylethanolamine (ditetradecanoyl, n-C14:0) [periplasm]
   Genes: A3K91_RS00505 [WP_062843535_1] or WP_062844559.1

78. Phosphatidylethanolamine transport via ABC system (n-C14:1, periplasm)
   ATP [cytosol] + H2O [cytosol] + Phosphatidylethanolamine (ditetradec-7-enoyl, n-C14:1) [cytosol] -> ADP [cytosol] + H+ [cytosol] + Phosphate [cytosol] + Phosphatidylethanolamine (ditetradec-7-enoyl, n-C14:1) [periplasm]
   Genes: A3K91_RS00505 [WP_062843535_1] or WP_062844559.1

79. Phosphatidylethanolamine transport via ABC system (n-C16:0, periplasm)
   ATP [cytosol] + H2O [cytosol] + Phosphatidylethanolamine (dihexadecanoyl, n-C16:0) [cytosol] -> ADP [cytosol] + H+ [cytosol] + Phosphate [cytosol] + Phosphatidylethanolamine (dihexadecanoyl, n-C16:0) [periplasm]
   Genes: A3K91_RS00505 [WP_062843535_1] or msbA [WP_062844301_1] or WP_062844559.1

80. Phosphatidylethanolamine transport via ABC system (n-C16:1, periplasm)
   ATP [cytosol] + H2O [cytosol] + Phosphatidylethanolamine (dihexadec-9enoyl, n-C16:1) [cytosol] -> ADP [cytosol] + H+ [cytosol] + Phosphate [cytosol] + Phosphatidylethanolamine (dihexadec-9enoyl, n-C16:1) [periplasm]
   Genes: A3K91_RS00505 [WP_062843535_1] or msbA [WP_062844301_1] or WP_062844559.1

81. Phosphatidylethanolamine transport via ABC system (n-C18:0, periplasm)
   ATP [cytosol] + H2O [cytosol] + Phosphatidylethanolamine (dioctadecanoyl, n-C18:0) [cytosol] -> ADP [cytosol] + H+ [cytosol] + Phosphate [cytosol] + Phosphatidylethanolamine (dioctadecanoyl, n-C18:0) [periplasm]
   Genes: A3K91_RS00505 [WP_062843535_1] or msbA [WP_062844301_1] or WP_062844559.1

82. Phosphatidylethanolamine transport via ABC system (n-C18:1, periplasm)
   ATP [cytosol] + H2O [cytosol] + Phosphatidylethanolamine (dioctadec-11-enoyl, n-C18:1) [cytosol] -> ADP [cytosol] + H+ [cytosol] + Phosphate [cytosol] + Phosphatidylethanolamine (dioctadec-11-enoyl, n-C18:1) [periplasm]
   Genes: A3K91_RS00505 [WP_062843535_1] or msbA [WP_062844301_1] or WP_062844559.1

83. Phosphatidylglycerol transport via ABC system (n-C12:0, periplasm)
   ATP [cytosol] + H2O [cytosol] + Phosphatidylglycerol (didodecanoyl, n-C12:0) [cytosol] -> ADP [cytosol] + H+ [cytosol] + Phosphate [cytosol] + Phosphatidylglycerol (didodecanoyl, n-C12:0) [periplasm]
   Genes: A3K91_RS00505 [WP_062843535_1] or WP_062844559.1

84. Phosphatidylglycerol transport via ABC system (n-C14:0, periplasm)
   ATP [cytosol] + H2O [cytosol] + Phosphatidylglycerol (ditetradecanoyl, n-C14:0) [cytosol] -> ADP [cytosol] + H+ [cytosol] + Phosphate [cytosol] + Phosphatidylglycerol (ditetradecanoyl, n-C14:0) [periplasm]
   Genes: A3K91_RS00505 [WP_062843535_1] or WP_062844559.1

85. Phosphatidylglycerol transport via ABC system (n-C14:1, periplasm)
   ATP [cytosol] + H2O [cytosol] + Phosphatidylglycerol (ditetradec-7-enoyl, n-C14:1) [cytosol] -> ADP [cytosol] + H+ [cytosol] + Phosphate [cytosol] + Phosphatidylglycerol (ditetradec-7-enoyl, n-C14:1) [periplasm]
   Genes: A3K91_RS00505 [WP_062843535_1] or WP_062844559.1

86. Phosphatidylglycerol transport via ABC system (n-C16:0, periplasm)
   ATP [cytosol] + H2O [cytosol] + Phosphatidylglycerol (dihexadecanoyl, n-C16:0) [cytosol] -> ADP [cytosol] + H+ [cytosol] + Phosphate [cytosol] + Phosphatidylglycerol (dihexadecanoyl, n-C16:0) [periplasm]
   Genes: A3K91_RS00505 [WP_062843535_1] or WP_062844559.1

87. Phosphatidylglycerol transport via ABC system (n-C16:1, periplasm)
   ATP [cytosol] + H2O [cytosol] + Phosphatidylglycerol (dihexadec-9-enoyl, n-C16:1) [cytosol] -> ADP [cytosol] + H+ [cytosol] + Phosphate [cytosol] + Phosphatidylglycerol (dihexadec-9-enoyl, n-C16:1) [periplasm]
   Genes: A3K91_RS00505 [WP_062843535_1] or WP_062844559.1

88. Phosphatidylglycerol transport via ABC system (n-C18:0, periplasm)
   ATP [cytosol] + H2O [cytosol] + Phosphatidylglycerol (dioctadecanoyl, n-C18:0) [cytosol] -> ADP [cytosol] + H+ [cytosol] + Phosphate [cytosol] + Phosphatidylglycerol (dioctadecanoyl, n-C18:0) [periplasm]
   Genes: A3K91_RS00505 [WP_062843535_1] or WP_062844559.1

89. Phosphatidylglycerol transport via ABC system (n-C18:1, periplasm)
   ATP [cytosol] + H2O [cytosol] + Phosphatidylglycerol (dioctadec-11-enoyl, n-C18:1) [cytosol] -> ADP [cytosol] + H+ [cytosol] + Phosphate [cytosol] + Phosphatidylglycerol (dioctadec-11-enoyl, n-C18:1) [periplasm]
   Genes: A3K91_RS00505 [WP_062843535_1] or WP_062844559.1

90. Phosphatidylglycerophosphate transport via ABC system (n-C12:0, periplasm)
   ATP [cytosol] + H2O [cytosol] + Phosphatidylglycerophosphate (didodecanoyl, n-C12:0) [cytosol] -> ADP [cytosol] + H+ [cytosol] + Phosphate [cytosol] + Phosphatidylglycerophosphate (didodecanoyl, n-C12:0) [periplasm]
   Genes: A3K91_RS00505 [WP_062843535_1] or msbA [WP_062844301_1] or WP_062844559.1

91. Phosphatidylglycerophosphate transport via ABC system (n-C14:0, periplasm)
   ATP [cytosol] + H2O [cytosol] + Phosphatidylglycerophosphate (ditetradecanoyl, n-C14:0) [cytosol] -> ADP [cytosol] + H+ [cytosol] + Phosphate [cytosol] + Phosphatidylglycerophosphate (ditetradecanoyl, n-C14:0) [periplasm]
   Genes: A3K91_RS00505 [WP_062843535_1] or WP_062844559.1

92. Phosphatidylglycerophosphate transport via ABC system (n-C14:1, periplasm)
   ATP [cytosol] + H2O [cytosol] + Phosphatidylglycerophosphate (ditetradec-7-enoyl, n-C14:1) [cytosol] -> ADP [cytosol] + H+ [cytosol] + Phosphate [cytosol] + Phosphatidylglycerophosphate (ditetradec-7-enoyl, n-C14:1) [periplasm]
   Genes: A3K91_RS00505 [WP_062843535_1] or WP_062844559.1

93. Phosphatidylglycerophosphate transport via ABC system (n-C16:0, periplasm)
   ATP [cytosol] + H2O [cytosol] + Phosphatidylglycerophosphate (dihexadecanoyl, n-C16:0) [cytosol] -> ADP [cytosol] + H+ [cytosol] + Phosphate [cytosol] + Phosphatidylglycerophosphate (dihexadecanoyl, n-C16:0) [periplasm]
   Genes: A3K91_RS00505 [WP_062843535_1] or msbA [WP_062844301_1] or WP_062844559.1

94. Phosphatidylglycerophosphate transport via ABC system (n-C16:1, periplasm)
   ATP [cytosol] + H2O [cytosol] + Phosphatidylglycerophosphate (dihexadec-9-enoyl, n-C16:1) [cytosol] -> ADP [cytosol] + H+ [cytosol] + Phosphate [cytosol] + Phosphatidylglycerophosphate (dihexadec-9-enoyl, n-C16:1) [periplasm]
   Genes: A3K91_RS00505 [WP_062843535_1] or msbA [WP_062844301_1] or WP_062844559.1

95. Phosphatidylglycerophosphate transport via ABC system (n-C18:0, periplasm)
   ATP [cytosol] + H2O [cytosol] + Phosphatidylglycerophosphate (dioctadecanoyl, n-C18:0) [cytosol] -> ADP [cytosol] + H+ [cytosol] + Phosphate [cytosol] + Phosphatidylglycerophosphate (dioctadecanoyl, n-C18:0) [periplasm]
   Genes: A3K91_RS00505 [WP_062843535_1] or msbA [WP_062844301_1] or WP_062844559.1

96. Phosphatidylglycerophosphate transport via ABC system (n-C18:1, periplasm)
   ATP [cytosol] + H2O [cytosol] + Phosphatidylglycerophosphate (dioctadec-11-enoyl, n-C18:1) [cytosol] -> ADP [cytosol] + H+ [cytosol] + Phosphate [cytosol] + Phosphatidylglycerophosphate (dioctadec-11-enoyl, n-C18:1) [periplasm]
   Genes: A3K91_RS00505 [WP_062843535_1] or msbA [WP_062844301_1] or WP_062844559.1

97. H+/Propionate symporter (periplasm)
   H+ [periplasm] + Propionate (n-C3:0) [periplasm] -> H+ [cytosol] + Propionate (n-C3:0) [cytosol]
   Genes: A3K91_RS12540 [WP_062845571_1]

98. Na+/Propionate symporter (periplasm)
   Sodium [periplasm] + Propionate (n-C3:0) [periplasm] -> Sodium [cytosol] + Propionate (n-C3:0) [cytosol]
   Genes: A3K91_RS12540 [WP_062845571_1]

99. Propanol transport in via proton symport (periplasm)
   H+ [periplasm] + 1-Propanol [periplasm] -> H+ [cytosol] + 1-Propanol [cytosol]

100. L-Prolinylglycine (Pro-Gly) transport via ABC system (periplasm)
   ATP [cytosol] + H2O [cytosol] + L-Prolinylglycine [periplasm] -> ADP [cytosol] + H+ [cytosol] + Phosphate [cytosol] + L-Prolinylglycine [cytosol]
   Genes: (yejB [WP_062844650_1] and A3K91_RS10340 [WP_062845185_1] and A3K91_RS10350 [WP_062845187_1] and A3K91_RS10360 [WP_062845188_1] and WP_062845979.1) or (A3K91_RS10340 [WP_062845185_1] and A3K91_RS10345 [WP_062845186_1] and A3K91_RS10350 [WP_062845187_1] and A3K91_RS10360 [WP_062845188_1] and WP_062845979.1)

101. L-proline reversible transport via proton symport (periplasm)
   H+ [periplasm] + L-Proline [periplasm] <-> H+ [cytosol] + L-Proline [cytosol]
   Genes: A3K91_RS08925 [WP_062844943_1]

102. Putrescine transport via ABC system (periplasm), EC 3.6.3.31
   ATP [cytosol] + H2O [cytosol] + Putrescine [periplasm] -> ADP [cytosol] + H+ [cytosol] + Phosphate [cytosol] + Putrescine [cytosol]
   Genes: A3K91_RS13585 [WP_062845734_1] or (potB [WP_062843682_1] and potA [WP_062843683_1] and A3K91_RS12080 [WP_062845490_1] and potC [WP_084387216_1])

103. Pyruvate reversible transport via proton symport (periplasm)
   H+ [periplasm] + Pyruvate [periplasm] <-> H+ [cytosol] + Pyruvate [cytosol]
   Genes: A3K91_RS12540 [WP_062845571_1]

104. Pyruvate transport via sodium symport
   Sodium [periplasm] + Pyruvate [periplasm] -> Sodium [cytosol] + Pyruvate [cytosol]
   Genes: A3K91_RS12540 [WP_062845571_1]

105. Salmochelin S4 transport via ABC system periplasm
   ATP [cytosol] + H2O [cytosol] + Salmochelin-S4 [cytosol] -> ADP [cytosol] + H+ [cytosol] + Phosphate [cytosol] + Salmochelin-S4 [periplasm]
   Genes: A3K91_RS08100 [WP_062845944_1]

106. L-serine via sodium symport (periplasm)
   Sodium [periplasm] + L-Serine [periplasm] -> Sodium [cytosol] + L-Serine [cytosol]
   Genes: sstT [WP_062843501_1]

107. Sulfite transport via ABC system (periplasm)
   ATP [cytosol] + H2O [cytosol] + Sulfite [periplasm] -> ADP [cytosol] + H+ [cytosol] + Phosphate [cytosol] + Sulfite [cytosol]
   Genes: cysW [WP_062844610_1] and cysT [WP_062844611_1] and WP_062844612.1 and A3K91_RS06940 [WP_084387291_1]

108. Taurine transport via ABC system (periplasm), EC 3.6.3.36
   ATP [cytosol] + H2O [cytosol] + Taurine [periplasm] -> ADP [cytosol] + H+ [cytosol] + Phosphate [cytosol] + Taurine [cytosol]

109. Uracil transport in via proton symport (periplasm)
   H+ [periplasm] + Uracil [periplasm] -> H+ [cytosol] + Uracil [cytosol]
   Genes: A3K91_RS05875 [WP_062844423_1]

110. L-arabinose transport via proton symport (periplasm)
   L-Arabinose [periplasm] + H+ [periplasm] <-> L-Arabinose [cytosol] + H+ [cytosol]

111. L-arabinose transport via proton antiport (periplasm)
   L-Arabinose [cytosol] + H+ [periplasm] -> H+ [cytosol] + L-Arabinose [periplasm]
   Genes: A3K91_RS08555 [WP_062844882_1]

112. Arginine/ornithine antiporter (periplasm)
   Ornithine [cytosol] + L-Arginine [periplasm] <-> L-Arginine [cytosol] + Ornithine [periplasm]
   Genes: A3K91_RS06295 [WP_062844501_1]

113. L-arginine transport out via proton antiport (cytoplasm to periplasm)
   L-Arginine [cytosol] + H+ [periplasm] -> H+ [cytosol] + L-Arginine [periplasm]
   Genes: A3K91_RS03625 [WP_062844036_1]

114. D-carnitine outward transport (H+ antiport)
   D-Carnitine [periplasm] + H+ [periplasm] <-> D-Carnitine [cytosol] + H+ [cytosol]
   Genes: A3K91_RS08925 [WP_062844943_1]

115. L-carnitine/D-carnitine antiporter (periplasm)
   D-Carnitine [cytosol] + L-Carnitine [periplasm] -> L-Carnitine [cytosol] + D-Carnitine [periplasm]

116. D-arabinose transport via proton symport (periplasm)
   H+ [periplasm] + D Arabinose [periplasm] -> H+ [cytosol] + D Arabinose [cytosol]

117. D-arabinose transport via proton antiport (periplasm)
   H+ [periplasm] + D Arabinose [cytosol] -> H+ [cytosol] + D Arabinose [periplasm]
   Genes: A3K91_RS08555 [WP_062844882_1]

118. Indole transport via proton symport, irreversible (periplasm)
   H+ [cytosol] + Indole [cytosol] -> H+ [periplasm] + Indole [periplasm]
   Genes: A3K91_RS09795 [WP_062845089_1] or (A3K91_RS09795 [WP_062845089_1] and A3K91_RS09800 [WP_062845090_1])

119. Indole transport via proton symport, reversible (periplasm)
   H+ [periplasm] + Indole [periplasm] <-> H+ [cytosol] + Indole [cytosol]

120. Lactose transport via proton aniport (periplasm)
   Lactose [cytosol] + H+ [periplasm] -> H+ [cytosol] + Lactose [periplasm]
   Genes: A3K91_RS08555 [WP_062844882_1]

121. Lactose transport via proton symport (periplasm)
   H+ [periplasm] + Lactose [periplasm] <-> H+ [cytosol] + Lactose [cytosol]

122. L-lysine transport via ABC system (periplasm), EC 3.6.3.21
   ATP [cytosol] + H2O [cytosol] + L-Lysine [periplasm] -> ADP [cytosol] + H+ [cytosol] + L-Lysine [cytosol] + Phosphate [cytosol]
   Genes: A3K91_RS01890 [WP_062843768_1] and A3K91_RS01910 [WP_062843771_1] and A3K91_RS01915 [WP_062843772_1] and WP_084387374.1

123. L-lysine transport out via proton antiport (cytoplasm to periplasm)
   L-Lysine [cytosol] + H+ [periplasm] -> H+ [cytosol] + L-Lysine [periplasm]
   Genes: A3K91_RS03625 [WP_062844036_1] or A3K91_RS07915 [WP_062844774_1]

124. Melibiose transport in via symport (periplasm)
   H+ [periplasm] + Melibiose [periplasm] -> H+ [cytosol] + Melibiose [cytosol]

125. Melibiose transport in via antiport (periplasm)
   Melibiose [cytosol] + H+ [periplasm] -> H+ [cytosol] + Melibiose [periplasm]
   Genes: A3K91_RS08555 [WP_062844882_1]

126. Spermidine transport via ABC system (periplasm), EC 3.6.3.31
   ATP [cytosol] + H2O [cytosol] + Spermidine [periplasm] -> ADP [cytosol] + H+ [cytosol] + Phosphate [cytosol] + Spermidine [cytosol]
   Genes: potB [WP_062843682_1] and potA [WP_062843683_1] and A3K91_RS12080 [WP_062845490_1] and potC [WP_084387216_1]

127. Spermidine transport out via proton antiport (periplasm)
   Spermidine [cytosol] + H+ [periplasm] -> H+ [cytosol] + Spermidine [periplasm]
   Genes: A3K91_RS10290 [WP_062845978_1]

128. L-threonine efflux transport via proton antiport (periplasm)
   L-Threonine [cytosol] + H+ [periplasm] -> H+ [cytosol] + L-Threonine [periplasm]
   Genes: A3K91_RS00030 [WP_062843455_1] or WP_062844678.1

129. L-threonine  via sodium symport (periplasm)
   Sodium [periplasm] + L-Threonine [periplasm] -> Sodium [cytosol] + L-Threonine [cytosol]
   Genes: sstT [WP_062843501_1]

Subsystem: Transport, Inner Membrane